Pathway: Lipoic acid metabolism - Streptomyces antimycoticus
KEGG pathway sant00785
Organism: Streptomyces antimycoticus (Prokaryotes > Bacteria > Actinomycetota > Streptomyces)
Derived from the reference map by orthology, which does not show that the pathway is active here.
Only part of this genome's gene assignments is listed here.
Class: Metabolism > Metabolism of cofactors and vitamins

[Pyruvate oxidation, pyruvate => acetyl-CoA (module M00307, complete in this genome)]
Step 1: Pyruvate + Thiamin diphosphate => 2-(alpha-Hydroxyethyl)thiamine diphosphate. Pyruvate + Thiamin diphosphate <=> 2-(alpha-Hydroxyethyl)thiamine diphosphate + CO2 (R00014, EC 1.2.4.1). Catalysed by pyruvate dehydrogenase E1 component: QR300_04475, aceE (QR300_29860), aceE (QR300_31035).
Step 2: 2-(alpha-Hydroxyethyl)thiamine diphosphate + Enzyme N6-(lipoyl)lysine <=> [Dihydrolipoyllysine-residue acetyltransferase] S-acetyldihydrolipoyllysine + Thiamin diphosphate (R03270, EC 1.2.4.1). Catalysed by pyruvate dehydrogenase E1 component: QR300_04475, aceE.
Step 3: [Dihydrolipoyllysine-residue acetyltransferase] S-acetyldihydrolipoyllysine => Acetyl-CoA + Enzyme N6-(dihydrolipoyl)lysine. Acetyl-CoA + Enzyme N6-(dihydrolipoyl)lysine <=> CoA + [Dihydrolipoyllysine-residue acetyltransferase] S-acetyldihydrolipoyllysine (R02569, EC 2.3.1.12). Catalysed by pyruvate dehydrogenase E2 component (dihydrolipoyllysine-residue acetyltransferase): QR300_11305, sucB (QR300_31045).
- Alternative to steps 1-3: Pyruvate => Acetyl-CoA. Pyruvate + CoA + NAD+ <=> Acetyl-CoA + CO2 + NADH + H+ (R00209, EC 1.2.1.104). Catalysed by pyruvate dehydrogenase E1 component: QR300_04475, aceE; dihydrolipoyl dehydrogenase: lpdA (QR300_04075), lpdA (QR300_31050); pyruvate dehydrogenase E2 component (dihydrolipoyllysine-residue acetyltransferase): QR300_11305, sucB.
Step 4: Enzyme N6-(dihydrolipoyl)lysine <=> Enzyme N6-(lipoyl)lysine. Enzyme N6-(dihydrolipoyl)lysine + NAD+ <=> Enzyme N6-(lipoyl)lysine + NADH + H+ (R07618, EC 1.8.1.4). Catalysed by dihydrolipoyl dehydrogenase: lpdA.

[Lipoic acid biosynthesis, plants and bacteria, octanoyl-ACP => dihydrolipoyl-E2/H (module M00881, complete in this genome)]
Step 1: Octanoyl-[acp] => [Lipoyl-carrier protein E2]-N6-octanoyl-L-lysine. Octanoyl-[acp] + Lipoyl-carrier protein E2 <=> [Lipoyl-carrier protein E2]-N6-octanoyl-L-lysine + Acyl-carrier protein (R12427, EC 2.3.1.181). Catalysed by lipoyl(octanoyl) transferase: lipB (QR300_30985).
Step 2: [Lipoyl-carrier protein E2]-N6-octanoyl-L-lysine => Enzyme N6-(dihydrolipoyl)lysine. [Lipoyl-carrier protein E2]-N6-octanoyl-L-lysine + [Fe-S] cluster scaffold protein carrying a [4Fe-4S]2+ cluster + 2 S-Adenosyl-L-methionine + 2 Reduced [2Fe-2S] ferredoxin + 8 H+ <=> Enzyme N6-(dihydrolipoyl)lysine + [Fe-S] cluster scaffold protein + 2 Hydrogen sulfide + 4 Fe2+ + 2 L-Methionine + 2 5'-Deoxyadenosine + 2 Oxidized [2Fe-2S] ferredoxin (R12423, EC 2.8.1.8). Catalysed by lipoyl synthase: lipA (QR300_11325), lipA (QR300_30980).
Step 3: From the substrate of step 1: Octanoyl-[acp] => [Glycine cleavage system H]-N6-octanoyl-L-lysine. Octanoyl-[acp] + Glycine cleavage system H <=> [Glycine cleavage system H]-N6-octanoyl-L-lysine + Acyl-carrier protein (R12428, EC 2.3.1.181). Catalysed by lipoyl(octanoyl) transferase: lipB.
Step 4: [Glycine cleavage system H]-N6-octanoyl-L-lysine => Dihydrolipoylprotein. [Glycine cleavage system H]-N6-octanoyl-L-lysine + [Fe-S] cluster scaffold protein carrying a [4Fe-4S]2+ cluster + 2 S-Adenosyl-L-methionine + 2 Reduced [2Fe-2S] ferredoxin + 8 H+ <=> Dihydrolipoylprotein + [Fe-S] cluster scaffold protein + 2 Hydrogen sulfide + 4 Fe2+ + 2 L-Methionine + 2 5'-Deoxyadenosine + 2 Oxidized [2Fe-2S] ferredoxin (R12424, EC 2.8.1.8). Catalysed by lipoyl synthase: lipA.

[Glycine cleavage system (module M00621, complete in this genome)]
Step 1: Glycine + Lipoylprotein <=> [Protein]-S8-aminomethyldihydrolipoyllysine + CO2 (R03425, EC 1.4.4.2). Catalysed by glycine cleavage system P protein (glycine dehydrogenase): gcvP (QR300_37375).
Step 2: [Protein]-S8-aminomethyldihydrolipoyllysine + Tetrahydrofolate <=> Dihydrolipoylprotein + 5,10-Methylenetetrahydrofolate + Ammonia (R04125, EC 2.1.2.10). Catalysed by glycine cleavage system T protein (aminomethyltransferase): gcvT (QR300_14225).
Step 3: Dihydrolipoylprotein <=> Lipoylprotein. Dihydrolipoylprotein + NAD+ <=> Lipoylprotein + NADH + H+ (R03815, EC 1.8.1.4). Catalysed by dihydrolipoyl dehydrogenase: lpdA.
Step 4: From the substrate of step 2: Glycine + Tetrahydrofolate => Ammonia + 5,10-Methylenetetrahydrofolate. Glycine + Tetrahydrofolate + NAD+ <=> 5,10-Methylenetetrahydrofolate + Ammonia + CO2 + NADH + H+ (R01221, EC 1.4.1.27). Catalysed by glycine cleavage system P protein (glycine dehydrogenase): gcvP; dihydrolipoyl dehydrogenase: lpdA; glycine cleavage system T protein (aminomethyltransferase): gcvT; glycine cleavage system H protein: gcvH (QR300_14230).

[Further reactions]
- Links Enzyme N6-(dihydrolipoyl)lysine + 2-Methylpropanoyl-CoA and [Dihydrolipoyllysine-residue (2-methylpropanoyl)transferase] S-(2-methylpropanoyl)dihydrolipoyllysine. 2-Methylpropanoyl-CoA + Enzyme N6-(dihydrolipoyl)lysine <=> CoA + [Dihydrolipoyllysine-residue (2-methylpropanoyl)transferase] S-(2-methylpropanoyl)dihydrolipoyllysine (R02662, EC 2.3.1.168). Catalysed by 2-oxoisovalerate dehydrogenase E2 component (dihydrolipoyl transacylase): QR300_21590, QR300_21655.
- Links Enzyme N6-(dihydrolipoyl)lysine + (S)-2-Methylbutanoyl-CoA and [Dihydrolipoyllysine-residue (2-methylpropanoyl)transferase] S-(2-methylbutanoyl)dihydrolipoyllysine. (S)-2-Methylbutanoyl-CoA + Enzyme N6-(dihydrolipoyl)lysine <=> CoA + [Dihydrolipoyllysine-residue (2-methylpropanoyl)transferase] S-(2-methylbutanoyl)dihydrolipoyllysine (R03174, EC 2.3.1.168). Catalysed by 2-oxoisovalerate dehydrogenase E2 component (dihydrolipoyl transacylase): QR300_21590, QR300_21655.
- Links Enzyme N6-(dihydrolipoyl)lysine + 3-Methylbutanoyl-CoA and [Dihydrolipoyllysine-residue (2-methylpropanoyl)transferase] S-(3-methylbutanoyl)dihydrolipoyllysine. 3-Methylbutanoyl-CoA + Enzyme N6-(dihydrolipoyl)lysine <=> CoA + [Dihydrolipoyllysine-residue (2-methylpropanoyl)transferase] S-(3-methylbutanoyl)dihydrolipoyllysine (R04097, EC 2.3.1.168). Catalysed by 2-oxoisovalerate dehydrogenase E2 component (dihydrolipoyl transacylase): QR300_21590, QR300_21655.
- 2-Oxoglutarate + Thiamin diphosphate => 3-Carboxy-1-hydroxypropyl-ThPP. 2-Oxoglutarate + Thiamin diphosphate <=> 3-Carboxy-1-hydroxypropyl-ThPP + CO2 (R00621, EC 1.2.4.2). Catalysed by multifunctional 2-oxoglutarate metabolism enzyme: QR300_15430.
- 3-Carboxy-1-hydroxypropyl-ThPP + Enzyme N6-(lipoyl)lysine <=> [Dihydrolipoyllysine-residue succinyltransferase] S-succinyldihydrolipoyllysine + Thiamin diphosphate (R03316, EC 1.2.4.2). Catalysed by multifunctional 2-oxoglutarate metabolism enzyme: QR300_15430.
- Links Thiamin diphosphate + 3-Methyl-2-oxobutanoic acid and 2-Methyl-1-hydroxypropyl-ThPP. 3-Methyl-2-oxobutanoic acid + Thiamin diphosphate <=> 2-Methyl-1-hydroxypropyl-ThPP + CO2 (R07599, EC 1.2.4.4). Catalysed by 2-oxoisovalerate dehydrogenase E1 component subunit alpha: pdhA (QR300_21600), pdhA (QR300_21665); 2-oxoisovalerate dehydrogenase E1 component subunit beta: QR300_21595, QR300_21660.
- Links 2-Methyl-1-hydroxypropyl-ThPP + Enzyme N6-(lipoyl)lysine and Thiamin diphosphate + [Dihydrolipoyllysine-residue (2-methylpropanoyl)transferase] S-(2-methylpropanoyl)dihydrolipoyllysine. 2-Methyl-1-hydroxypropyl-ThPP + Enzyme N6-(lipoyl)lysine <=> [Dihydrolipoyllysine-residue (2-methylpropanoyl)transferase] S-(2-methylpropanoyl)dihydrolipoyllysine + Thiamin diphosphate (R07600, EC 1.2.4.4). Catalysed by 2-oxoisovalerate dehydrogenase E1 component subunit alpha: pdhA; 2-oxoisovalerate dehydrogenase E1 component subunit beta: QR300_21595, QR300_21660.
- Links Thiamin diphosphate + 4-Methyl-2-oxopentanoate and 3-Methyl-1-hydroxybutyl-ThPP. 4-Methyl-2-oxopentanoate + Thiamin diphosphate <=> 3-Methyl-1-hydroxybutyl-ThPP + CO2 (R07601, EC 1.2.4.4). Catalysed by 2-oxoisovalerate dehydrogenase E1 component subunit alpha: pdhA; 2-oxoisovalerate dehydrogenase E1 component subunit beta: QR300_21595, QR300_21660.
- Links 3-Methyl-1-hydroxybutyl-ThPP + Enzyme N6-(lipoyl)lysine and Thiamin diphosphate + [Dihydrolipoyllysine-residue (2-methylpropanoyl)transferase] S-(3-methylbutanoyl)dihydrolipoyllysine. 3-Methyl-1-hydroxybutyl-ThPP + Enzyme N6-(lipoyl)lysine <=> [Dihydrolipoyllysine-residue (2-methylpropanoyl)transferase] S-(3-methylbutanoyl)dihydrolipoyllysine + Thiamin diphosphate (R07602, EC 1.2.4.4). Catalysed by 2-oxoisovalerate dehydrogenase E1 component subunit alpha: pdhA; 2-oxoisovalerate dehydrogenase E1 component subunit beta: QR300_21595, QR300_21660.
- Links Thiamin diphosphate + (S)-3-Methyl-2-oxopentanoic acid and 2-Methyl-1-hydroxybutyl-ThPP. (S)-3-Methyl-2-oxopentanoic acid + Thiamin diphosphate <=> 2-Methyl-1-hydroxybutyl-ThPP + CO2 (R07603, EC 1.2.4.4). Catalysed by 2-oxoisovalerate dehydrogenase E1 component subunit alpha: pdhA; 2-oxoisovalerate dehydrogenase E1 component subunit beta: QR300_21595, QR300_21660.
- Links 2-Methyl-1-hydroxybutyl-ThPP + Enzyme N6-(lipoyl)lysine and Thiamin diphosphate + [Dihydrolipoyllysine-residue (2-methylpropanoyl)transferase] S-(2-methylbutanoyl)dihydrolipoyllysine. 2-Methyl-1-hydroxybutyl-ThPP + Enzyme N6-(lipoyl)lysine <=> [Dihydrolipoyllysine-residue (2-methylpropanoyl)transferase] S-(2-methylbutanoyl)dihydrolipoyllysine + Thiamin diphosphate (R07604, EC 1.2.4.4). Catalysed by 2-oxoisovalerate dehydrogenase E1 component subunit alpha: pdhA; 2-oxoisovalerate dehydrogenase E1 component subunit beta: QR300_21595, QR300_21660.
- [Dihydrolipoyllysine-residue succinyltransferase] S-succinyldihydrolipoyllysine => Succinyl-CoA + Enzyme N6-(dihydrolipoyl)lysine. Succinyl-CoA + Enzyme N6-(dihydrolipoyl)lysine <=> CoA + [Dihydrolipoyllysine-residue succinyltransferase] S-succinyldihydrolipoyllysine (R02570, EC 2.3.1.61). Catalysed by multifunctional 2-oxoglutarate metabolism enzyme: QR300_15430.
- (R)-Lipoate => Lipoyl-AMP. ATP + (R)-Lipoate <=> Diphosphate + Lipoyl-AMP (R07770, EC 6.3.1.20). Catalysed by lipoate---protein ligase: QR300_38820.
- Octanoic acid => [Lipoyl-carrier protein E2]-N6-octanoyl-L-lysine. ATP + Octanoic acid + Lipoyl-carrier protein E2 <=> [Lipoyl-carrier protein E2]-N6-octanoyl-L-lysine + AMP + Diphosphate (R12429, EC 6.3.1.20). Catalysed by lipoate---protein ligase: QR300_38820.
- (R)-Lipoate => Lipoylprotein. ATP + (R)-Lipoate + Glycine cleavage system H <=> Lipoylprotein + AMP + Diphosphate (R12433, EC 6.3.1.20). Catalysed by lipoate---protein ligase: QR300_38820.
- Dihydrolipoate => Dihydrolipoyl-AMP. ATP + Dihydrolipoate <=> Dihydrolipoyl-AMP + Diphosphate (R12434). Catalysed by lipoate---protein ligase: QR300_38820.
- (R)-Lipoate => Enzyme N6-(lipoyl)lysine. ATP + (R)-Lipoate + Lipoyl-carrier protein E2 <=> Enzyme N6-(lipoyl)lysine + AMP + Diphosphate (R12449, EC 6.3.1.20). Catalysed by lipoate---protein ligase: QR300_38820.

[Modules complete in this genome]
- Glycine cleavage system (M00621)
- Pyruvate oxidation, pyruvate => acetyl-CoA (M00307)
- Lipoic acid biosynthesis, plants and bacteria, octanoyl-ACP => dihydrolipoyl-E2/H (M00881)
